Organism: Glycine soja. Proteins placed by automatic annotation (unreviewed entries).

Member: protochlorophyllide reductase (EC 1.3.1.33). Genes: D0Y65_015667 (A0A0B2RXK5), D0Y65_034448 (A0A445HQJ4), D0Y65_035167 (A0A445HTS6)
  chlorophyllide a + NADP(+) = protochlorophyllide a + NADPH + H(+) [RHEA:11132]
Member: magnesium chelatase (EC 6.6.1.1). Genes: D0Y65_040289 (A0A0B2QG52), D0Y65_028687 (A0A445HVK4), D0Y65_030971 (A0A445I624), D0Y65_031557 (A0A445I8U9), D0Y65_018474 (A0A445JZ92), D0Y65_002345 (A0A445M725)
  protoporphyrin IX + Mg(2+) + ATP + H2O = Mg-protoporphyrin IX + ADP + phosphate + 3 H(+) [RHEA:13961]
Member: glutamate-1-semialdehyde 2,1-aminomutase (EC 5.4.3.8). Genes: D0Y65_013331 (A0A445K2Q9), D0Y65_008349 (A0A445KTL3)
  (S)-4-amino-5-oxopentanoate = 5-aminolevulinate [RHEA:14265]
Member: magnesium-protoporphyrin IX monomethyl ester (oxidative) cyclase (EC 1.14.13.81). Genes: D0Y65_006922 (A0A0B2PTL5), D0Y65_051276 (A0A445FFJ1)
  Mg-protoporphyrin IX 13-monomethyl ester + 3 NADPH + 3 O2 + 2 H(+) = 3,8-divinyl protochlorophyllide a + 3 NADP(+) + 5 H2O [RHEA:33235]
Member: 3,8-divinyl protochlorophyllide a 8-vinyl-reductase (NADPH) (EC 1.3.1.75). Genes: D0Y65_040454 (A0A445GRC0), D0Y65_031387 (A0A445I8G0)
  protochlorophyllide a + NADP(+) = 3,8-divinyl protochlorophyllide a + NADPH + H(+) [RHEA:48884]
Other members. Genes: D0Y65_049355 (A0A445FWM0), D0Y65_025210 (A0A445J5V5)

Pathway: chlorophyll biosynthesis (porphyrin-containing compound metabolism) in Glycine soja.
